N-acetylneuraminate degradation in Parenemella sanctibonifatiensis

Class: Amino-sugar metabolism. Proteins placed by automatic annotation (unreviewed entries).

Sub-pathway: D-fructose 6-phosphate from N-acetylneuraminate
Step 3 of 5: N-acylglucosamine-6-phosphate 2-epimerase (EC 5.1.3.9). Genes: nanE (CGZ91_11715, A0A255EF55)
  an N-acyl-D-glucosamine 6-phosphate = an N-acyl-D-mannosamine 6-phosphate [RHEA:23932]
